Nitrate reduction (assimilation) in Jiella pacifica

Class: Nitrogen metabolism. Proteins placed by automatic annotation (unreviewed entries).

Other members. Genes: GTK09_17730 (A0A6N9T4G0)
